D-Amino acid metabolism - Corynebacterium belfantii
KEGG pathway cbel00470
Organism: Corynebacterium belfantii (Prokaryotes > Bacteria > Actinomycetota > Corynebacterium)
Genes are placed on KEGG's reference pathway by orthology. The organism may not use every step.
Class: Metabolism > Metabolism of other amino acids

[Reactions]
  L-Alanine <=> D-Alanine (R00401, EC 5.1.1.1). Catalysed by alanine racemase: alr (ABMV07_02850).
  D-Alanine => D-Alanyl-D-alanine. ATP + 2 D-Alanine <=> ADP + Orthophosphate + D-Alanyl-D-alanine (R01150, EC 6.3.2.4). Catalysed by D-alanine-D-alanine ligase: ABMV07_06295.
  D-Glutamate => UDP-N-acetylmuramoyl-L-alanyl-D-glutamate. ATP + UDP-N-acetylmuramoyl-L-alanine + D-Glutamate <=> ADP + Orthophosphate + UDP-N-acetylmuramoyl-L-alanyl-D-glutamate (R02783, EC 6.3.2.9). Catalysed by UDP-N-acetylmuramoylalanine--D-glutamate ligase: murD (ABMV07_08960).
  L-Glutamate <=> D-Glutamate (R00260, EC 5.1.1.3). Catalysed by glutamate racemase: murI (ABMV07_10650).
  D-Phenylalanine => Phenylpyruvate. D-Phenylalanine + H2O + Quinone <=> Phenylpyruvate + Ammonia + Hydroquinone (R01374, EC 1.4.5.1). Catalysed by D-amino-acid dehydrogenase: ABMV07_05915.
  LL-2,6-Diaminoheptanedioate <=> meso-2,6-Diaminoheptanedioate (R02735, EC 5.1.1.7). Catalysed by diaminopimelate epimerase: dapF (ABMV07_08200).
  meso-2,6-Diaminoheptanedioate => L-Lysine. meso-2,6-Diaminoheptanedioate <=> L-Lysine + CO2 (R00451, EC 4.1.1.20). Catalysed by diaminopimelate decarboxylase: lysA (ABMV07_05675).
